A KEGG organism pathway
Organism: Pelagibacterium nitratireducens (Prokaryotes > Bacteria > Alphaproteobacteria > Pelagibacterium)
Projected from a reference pathway through KEGG orthologs, so not all of it need apply to this organism.
Only part of this genome's gene assignments is listed here.

Reactions
D-Mannose 1-phosphate <=> GDP-mannose. GTP + D-Mannose 1-phosphate <=> Diphosphate + GDP-mannose (R00885, EC 2.7.7.13). Catalysed by mannose-1-phosphate guanylyltransferase: V6617_01510.
D-Glucose 1-phosphate <=> UDP-glucose. UTP + D-Glucose 1-phosphate <=> Diphosphate + UDP-glucose (R00289, EC 2.7.7.9). Catalysed by UTP--glucose-1-phosphate uridylyltransferase: galU (V6617_03945).
N-Acetyl-alpha-D-glucosamine 1-phosphate => UDP-N-acetyl-alpha-D-glucosamine. UTP + N-Acetyl-alpha-D-glucosamine 1-phosphate <=> Diphosphate + UDP-N-acetyl-alpha-D-glucosamine (R00416, EC 2.7.7.23). Catalysed by bifunctional UDP-N-acetylglucosamine pyrophosphorylase / glucosamine-1-phosphate N-acetyltransferase: glmU (V6617_09815).

Name of this pathway: O-Antigen nucleotide sugar biosynthesis - Pelagibacterium nitratireducens
KEGG pathway pnf00541
Class: Metabolism > Glycan biosynthesis and metabolism
